Organism: Streptomyces botrytidirepellens. Proteins placed by automatic annotation (unreviewed entries).

Other members. Genes: menC (EEJ42_42375, A0A3M8T0B0)

Pathway: 1,4-dihydroxy-2-naphthoate biosynthesis (quinol/quinone metabolism) in Streptomyces botrytidirepellens.
